Tetracycline biosynthesis in Aedes aegypti
Subsystem of Path2Models BMID000000141967, a genome-scale metabolic model of Aedes aegypti. It holds 1 reaction and 1 gene.
The model assigns no subsystems; reactions are grouped by the KEGG pathway of their KEGG reaction, so a group may be only a fragment of its pathway. Arrows are two-way because the pipeline did not curate directions.

1. Acetyl-CoA:carbon-dioxide ligase (ADP-forming) (MNXR358_i), EC 6.4.1.2
   H(+) + malonyl-CoA(5-) + ADP + phosphate <-> acetyl-CoA(4-) + ATP + bicarbonate  (intracellular)
   Genes: AaeL_AAEL006307